Organism: Wickerhamiella sorbophila. Proteins placed by automatic annotation (unreviewed entries).

Sub-pathway: XMP from IMP
Step 1 of 1: IMP dehydrogenase (EC 1.1.1.205). Genes: B9G98_01598 (A0A2T0FG61)
  IMP + NAD(+) + H2O = XMP + NADH + H(+) [RHEA:11708]

Pathway: XMP biosynthesis via de novo pathway (purine metabolism) in Wickerhamiella sorbophila.
